Organism: Arabidopsis thaliana
Source: MapMan bin assignment (PLAZA 5.0)

Subgroup 1 (1):
- LOS1 (Ribosomal protein S5/Elongation factor G/III/V family protein)

Regulatory diphthamide-modification (9):
- AT2G15910 (CSL zinc finger domain-containing protein)
- AT3G04480 (endoribonuclease)
- AT3G11800 (Expp1 protein)
- AT3G44150 (Expp1 protein)
- AT3G59630 (diphthamide synthesis DPH2 family protein)
- AT4G10130 (DNAJ heat shock N-terminal domain-containing protein)
- AT4G31790 (Tetrapyrrole (Corrin/Porphyrin) Methylase)
- AT5G62030 (diphthamide synthesis DPH2 family protein)
- AT5G63010 (Transducin/WD40 repeat-like superfamily protein)

MapMan bin: Protein biosynthesis > translation elongation > eEF2 mRNA-translocation factor activity
Identifier: 17.5.2
Parent bin: Protein biosynthesis > translation elongation
Child terms with annotated genes: Protein biosynthesis > translation elongation > eEF2 mRNA-translocation factor activity > mRNA-translocation factor (eEF2) (1); Protein biosynthesis > translation elongation > eEF2 mRNA-translocation factor activity > regulatory eEF2 diphthamide-modification (9)
